Pathway: Arachidonic acid metabolism - Ptychodera flava
KEGG pathway pfll00590
Organism: Ptychodera flava (Eukaryotes > Animals > other Deuterostomes > Hemichordates)
Genes are placed on KEGG's reference pathway by orthology. The organism may not use every step.
Class: Metabolism > Lipid metabolism

Reactions:
* Phosphatidylcholine <=> Arachidonate. Phosphatidylcholine + H2O <=> 1-Acyl-sn-glycero-3-phosphocholine + Arachidonate (R01317, EC 3.1.1.4). Catalysed by secretory phospholipase A2: 139114980, 139116671, 139116672, 139117787, 139119188, 139119404, 139119412, 139121102, 139121108, 139121293, 139121879, 139123237, 139131839, 139144782, 139147221, 139148031; phospholipase B1, membrane-associated: 139150007, 139150008, 139150733; calcium-independent phospholipase A2: 139151833; HRAS-like suppressor 3: 139132473.
* Prostaglandin F2alpha => 15-Keto-prostaglandin F2alpha. Prostaglandin F2alpha + NAD+ <=> 15-Keto-prostaglandin F2alpha + NADH + H+ (R02683, EC 1.1.1.141). Catalysed by 15-hydroxyprostaglandin dehydrogenase (NAD): 139117722, 139120089, 139122564, 139122575, 139127036, 139132612, 139133703, 139133852, 139133853, 139137917, 139138025, 139138034, 139138168, 139138799, 139138849, 139138850, 139139387, 139139430, 139139447, 139139459, 139145182, 139145190, 139147249, 139147613, 139149140, 139150503, 139151730, 139151829, 139151830, 139152216.
* Prostaglandin H2 <=> Prostaglandin E2 (R02265, EC 5.3.99.3). Catalysed by microsomal prostaglandin-E synthase 2: 139152484; cytosolic prostaglandin-E synthase: 139139732.
* Prostaglandin E2 => (5Z,13E)-11alpha-Hydroxy-9,15-dioxoprost-5,13-dienoate. Prostaglandin E2 + NAD+ <=> (5Z,13E)-11alpha-Hydroxy-9,15-dioxoprost-5,13-dienoate + NADH + H+ (R02580, EC 1.1.1.141). Catalysed by 15-hydroxyprostaglandin dehydrogenase (NAD): 139117722, 139120089, 139122564, 139122575, 139127036, 139132612, 139133703, 139133852, 139133853, 139137917, 139138025, 139138034, 139138168, 139138799, 139138849, 139138850, 139139387, 139139430, 139139447, 139139459, 139145182, 139145190, 139147249, 139147613, 139149140, 139150503, 139151730, 139151829, 139151830, 139152216.
* (5Z,13E)-11alpha-Hydroxy-9,15-dioxoprost-5,13-dienoate => (5Z)-11alpha-Hydroxy-9,15-dioxoprostanoate. (5Z)-11alpha-Hydroxy-9,15-dioxoprostanoate + NAD+ <=> (5Z,13E)-11alpha-Hydroxy-9,15-dioxoprost-5,13-dienoate + NADH + H+ (R04556, EC 1.3.1.48). Catalysed by prostaglandin reductase 1: 139129603, 139129613, 139130770, 139130780, 139130791, 139142984, 139143621; prostaglandin reductase 2: 139131324, 139149602.
* (5Z,13E)-11alpha-Hydroxy-9,15-dioxoprost-5,13-dienoate => (5Z)-11alpha-Hydroxy-9,15-dioxoprostanoate. (5Z)-11alpha-Hydroxy-9,15-dioxoprostanoate + NADP+ <=> (5Z,13E)-11alpha-Hydroxy-9,15-dioxoprost-5,13-dienoate + NADPH + H+ (R04557, EC 1.3.1.48). Catalysed by prostaglandin reductase 1: 139129603, 139129613, 139130770, 139130780, 139130791, 139142984, 139143621; prostaglandin reductase 2: 139131324, 139149602.
* Prostaglandin E2 => Prostaglandin F2alpha. Prostaglandin F2alpha + NADP+ <=> Prostaglandin E2 + NADPH + H+ (R02581, EC 1.1.1.184, 1.1.1.189). Catalysed by carbonyl reductase 1: 139140647, 139140648, 139140650, 139140651, 139140652, 139140655, 139140656, 139140657, 139140844, 139140992, 139141272.
* Prostaglandin H2 <=> Prostaglandin D2 (R02266, EC 5.3.99.2). Catalysed by prostaglandin-H2 D-isomerase / glutathione transferase: 139119304, 139120396, 139122389, 139122768, 139122769, 139122770, 139122771, 139122965, 139122966, 139123127, 139123241, 139123242, 139123250, 139123251, 139123257, 139123258, 139126350, 139126364, 139126365, 139126367, 139126368, 139126416, 139126418, 139126419, 139126431, 139133254, 139134327, 139134338, 139149251.
* Prostaglandin D2 => 11-epi-Prostaglandin F2alpha. 11-epi-Prostaglandin F2alpha + NADP+ <=> Prostaglandin D2 + H+ + NADPH (R02799, EC 1.1.1.188). Catalysed by aldo-keto reductase family 1 member C3: 139134268.
* Prostaglandin H2 <=> Thromboxane A2 (R02268, EC 5.3.99.5). Catalysed by thromboxane-A synthase: 139133876, 139133885, 139135398, 139140422.
* Prostaglandin H2 => Prostaglandin F2alpha. Thioredoxin + Prostaglandin H2 <=> Thioredoxin disulfide + Prostaglandin F2alpha (R09506, EC 1.11.1.20). Catalysed by prostamide/prostaglandin F2alpha synthase: 139133078.
* 15(S)-HPETE => (15S)-15-Hydroxy-5,8,11-cis-13-trans-eicosatetraenoate. 2 Glutathione + 15(S)-HPETE <=> Glutathione disulfide + (15S)-15-Hydroxy-5,8,11-cis-13-trans-eicosatetraenoate + H2O (R07035, EC 1.11.1.12). Catalysed by phospholipid-hydroperoxide glutathione peroxidase: 139138618.
* 15(S)-HPETE <=> 15H-11,12-EETA (R07042, EC 1.14.14.1). Catalysed by cytochrome P450 family 2 subfamily J: 139115817, 139138475, 139138872.
* 15H-11,12-EETA => 11,12,15-THETA. 15H-11,12-EETA + H2O <=> 11,12,15-THETA (R07044, EC 1.14.14.1). Catalysed by cytochrome P450 family 2 subfamily J: 139115817, 139138475, 139138872.
* 15(S)-HPETE <=> 11H-14,15-EETA (R07043, EC 1.14.14.1). Catalysed by cytochrome P450 family 2 subfamily J: 139115817, 139138475, 139138872.
* 11H-14,15-EETA => 11,14,15-THETA. 11H-14,15-EETA + H2O <=> 11,14,15-THETA (R07045, EC 1.14.14.1). Catalysed by cytochrome P450 family 2 subfamily J: 139115817, 139138475, 139138872.
* Arachidonate => 5(S)-HPETE. Arachidonate + Oxygen <=> 5(S)-HPETE (R01595, EC 1.13.11.34). Catalysed by arachidonate 5-lipoxygenase: 139130740, 139130741, 139132242, 139140463, 139140667, 139141236.
* 5(S)-HPETE => Leukotriene A4. 5(S)-HPETE <=> Leukotriene A4 + H2O (R03058, EC 1.13.11.34). Catalysed by arachidonate 5-lipoxygenase: 139130740, 139130741, 139132242, 139140463, 139140667, 139141236.
* Leukotriene A4 => Leukotriene B4. Leukotriene A4 + H2O <=> Leukotriene B4 (R03057, EC 3.3.2.6). Catalysed by leukotriene-A4 hydrolase: 139134837.
* Leukotriene B4 => 12-Keto-leukotriene B4. Leukotriene B4 + NAD+ <=> 12-Keto-leukotriene B4 + H+ + NADH (R03863, EC 1.3.1.48). Catalysed by prostaglandin reductase 1: 139129603, 139129613, 139130770, 139130780, 139130791, 139142984, 139143621; prostaglandin reductase 2: 139131324, 139149602.
* Leukotriene B4 => 12-Keto-leukotriene B4. Leukotriene B4 + NADP+ <=> 12-Keto-leukotriene B4 + H+ + NADPH (R03864, EC 1.3.1.48). Catalysed by prostaglandin reductase 1: 139129603, 139129613, 139130770, 139130780, 139130791, 139142984, 139143621; prostaglandin reductase 2: 139131324, 139149602.
* Leukotriene C4 => Leukotriene D4. Leukotriene C4 + H2O <=> Leukotriene D4 + L-Glutamate (R09875, EC 3.4.19.14). Catalysed by gamma-glutamyltranspeptidase / glutathione hydrolase / leukotriene-C4 hydrolase: 139115736, 139115754, 139115907, 139121569, 139122574, 139122576, 139122577, 139134339, 139134464, 139144981, 139145021, 139145668, 139145669, 139145671, 139145672, 139145700, 139146282.
* 5(S)-HPETE => 5(S)-HETE. 2 Glutathione + 5(S)-HPETE <=> Glutathione disulfide + 5(S)-HETE + H2O (R07034, EC 1.11.1.12). Catalysed by phospholipid-hydroperoxide glutathione peroxidase: 139138618.
* Arachidonate => 12(S)-HPETE. Arachidonate + Oxygen <=> 12(S)-HPETE (R01596, EC 1.13.11.31). Catalysed by arachidonate 12-lipoxygenase: 139147929.
* 12(S)-HPETE <=> Hepoxilin A3 (R07039, EC 5.4.4.7). Catalysed by hydroperoxy icosatetraenoate dehydratase/isomerase: 139131278.
* 12(S)-HPETE <=> Hepoxilin B3 (R07040, EC 5.4.4.7). Catalysed by hydroperoxy icosatetraenoate dehydratase/isomerase: 139131278.
* 12(S)-HPETE => 12(S)-HETE. 2 Glutathione + 12(S)-HPETE <=> Glutathione disulfide + 12(S)-HETE + H2O (R13043, EC 1.11.1.12). Catalysed by phospholipid-hydroperoxide glutathione peroxidase: 139138618.
* 12(S)-HPETE => 12-OxoETE. 12(S)-HPETE <=> 12-OxoETE + H2O (R13045, EC 4.2.1.152). Catalysed by hydroperoxy icosatetraenoate dehydratase/isomerase: 139131278.
* 12(R)-HPETE => 12-OxoETE. 12(R)-HPETE <=> 12-OxoETE + H2O (R13044, EC 4.2.1.152). Catalysed by hydroperoxy icosatetraenoate dehydratase/isomerase: 139131278.
* Arachidonate => 20-HETE. Arachidonate + [Reduced NADPH---hemoprotein reductase] + Oxygen <=> 20-HETE + [Oxidized NADPH---hemoprotein reductase] + H2O (R07041, EC 1.14.14.80). Catalysed by long-chain fatty acid omega-monooxygenase: 139115803, 139115818, 139134950, 139136901, 139137630, 139137631, 139137632, 139137654, 139141973, 139141974, 139141975, 139141976, 139141977, 139141978, 139141979, 139141980, 139142706, 139142999, 139143783, 139147233, 139149725.
* Arachidonate => 19(S)-HETE. Arachidonate + [Reduced NADPH---hemoprotein reductase] + Oxygen <=> 19(S)-HETE + [Oxidized NADPH---hemoprotein reductase] + H2O (R07046, EC 1.14.14.1, 1.14.14.80, 1.14.14.-). Catalysed by cytochrome P450 family 2 subfamily E1: 139152307; cytochrome P450 family 2 subfamily J: 139115817, 139138475, 139138872; long-chain fatty acid omega-monooxygenase: 139115803, 139115818, 139134950, 139136901, 139137630, 139137631, 139137632, 139137654, 139141973, 139141974, 139141975, 139141976, 139141977, 139141978, 139141979, 139141980, 139142706, 139142999, 139143783, 139147233, 139149725.
* Arachidonate => 14,15-EET. Arachidonate + Oxygen + NADPH + H+ <=> 14,15-EET + NADP+ + H2O (R07048, EC 1.14.14.1). Catalysed by cytochrome P450 family 2 subfamily J: 139115817, 139138475, 139138872.
* 14,15-EET => 14,15-DHET. 14,15-EET + H2O <=> 14,15-DHET (R07108, EC 3.3.2.10). Catalysed by soluble epoxide hydrolase / lipid-phosphate phosphatase: 139132007, 139132008, 139132013.
* Arachidonate => 11,12-EET. Arachidonate + Oxygen + NADPH + H+ <=> 11,12-EET + NADP+ + H2O (R07050, EC 1.14.14.1). Catalysed by cytochrome P450 family 2 subfamily J: 139115817, 139138475, 139138872.
* 11,12-EET => 11,12-DHET. 11,12-EET + H2O <=> 11,12-DHET (R07109, EC 3.3.2.10). Catalysed by soluble epoxide hydrolase / lipid-phosphate phosphatase: 139132007, 139132008, 139132013.
* Arachidonate => 8,9-EET. Arachidonate + Oxygen + NADPH + H+ <=> 8,9-EET + NADP+ + H2O (R07051, EC 1.14.14.1). Catalysed by cytochrome P450 family 2 subfamily J: 139115817, 139138475, 139138872.
* 8,9-EET => 8,9-DHET. 8,9-EET + H2O <=> 8,9-DHET (R07110, EC 3.3.2.10). Catalysed by soluble epoxide hydrolase / lipid-phosphate phosphatase: 139132007, 139132008, 139132013.
* Arachidonate => 5,6-EET. Arachidonate + Oxygen + NADPH + H+ <=> 5,6-EET + NADP+ + H2O (R07052, EC 1.14.14.1). Catalysed by cytochrome P450 family 2 subfamily J: 139115817, 139138475, 139138872.
* 5,6-EET => 5,6-DHET. 5,6-EET + H2O <=> 5,6-DHET (R07111, EC 3.3.2.10). Catalysed by soluble epoxide hydrolase / lipid-phosphate phosphatase: 139132007, 139132008, 139132013.

Other genes on the map:
* 139124557
* 139133633
* 139138440
* 139146173
